# RNA processing > pre-mRNA splicing > spliceosome-associated non-snRNP MOS4-associated complex (MAC) > associated components > component MAC7

Organism: Selaginella moellendorffii
Source: MapMan bin assignment (PLAZA 5.0)

Genes assigned to this bin (1):
- SMO230G0016

Identifier: 16.2.5.2.3
Parent bin: RNA processing > pre-mRNA splicing > spliceosome-associated non-snRNP MOS4-associated complex (MAC) > associated components
